MapMan bin: Cell cycle organisation > germline development > embryogenesis
Species: Triticum dicoccoides
Database: MapMan bin assignment (PLAZA 5.0)
Identifier: 13.7.4
Parent bin: Cell cycle organisation > germline development
Child terms with annotated genes: Cell cycle organisation > germline development > embryogenesis > regulatory factor (GEX1) (3); Cell cycle organisation > germline development > embryogenesis > regulatory factor (GEX3) (2); Cell cycle organisation > germline development > embryogenesis > regulatory factor (GCD1) (2); Cell cycle organisation > germline development > embryogenesis > E3 ubiquitin protein ligase (RHF) (3)

Cell cycle organisation > germline development > embryogenesis > regulatory factor (GEX1) (3):
LOC119301560, TRIDC2AG014350, TRIDC2BG017340

Cell cycle organisation > germline development > embryogenesis > regulatory factor (GEX3) (2):
- TRIDC3AG032070
- TRIDC3BG036840

Cell cycle organisation > germline development > embryogenesis > regulatory factor (GCD1) (2):
- LOC119269295 (protein GAMETE CELL DEFECTIVE 1, mitochondrial-like)
- LOC119277294 (protein GAMETE CELL DEFECTIVE 1, mitochondrial)

Cell cycle organisation > germline development > embryogenesis > E3 ubiquitin protein ligase (RHF) (3):
- LOC119363769 (E3 ubiquitin-protein ligase RHF2A-like)
- TRIDC4AG026160
- LOC119354529 (E3 ubiquitin-protein ligase RHF2A-like)
